MapMan bin: RNA biosynthesis > RNA polymerase II-dependent transcription > transcription elongation > ELONGATOR transcription elongation complex > associated regulatory component DRL1
Species: Secale cereale
Database: MapMan bin assignment (PLAZA 5.0)
Identifier: 15.3.5.2.7
Parent bin: RNA biosynthesis > RNA polymerase II-dependent transcription > transcription elongation > ELONGATOR transcription elongation complex

Genes assigned to this bin (1):
- GWHGASIY031036
